Organism: Listeria grandensis FSL F6-0971. Proteins placed by automatic annotation (unreviewed entries).

Sub-pathway: (S)-dihydroorotate from bicarbonate
Step 1 of 3: carbamoyl-phosphate synthase (glutamine-hydrolyzing) (EC 6.3.5.5); glutaminase (EC 3.5.1.2). Genes: carA (PGRAN_01830, W7BF91)
  hydrogencarbonate + L-glutamine + 2 ATP + H2O = carbamoyl phosphate + L-glutamate + 2 ADP + phosphate + 2 H(+) [RHEA:18633]
  L-glutamine + H2O = L-glutamate + NH4(+) [RHEA:15889]
Step 1 of 3: carbamoyl-phosphate synthase (glutamine-hydrolyzing) (EC 6.3.5.5); carbamoyl-phosphate synthase (ammonia) (EC 6.3.4.16). Genes: carB (PGRAN_01835, W7BWA0)
  hydrogencarbonate + L-glutamine + 2 ATP + H2O = carbamoyl phosphate + L-glutamate + 2 ADP + phosphate + 2 H(+) [RHEA:18633]
  hydrogencarbonate + NH4(+) + 2 ATP = carbamoyl phosphate + 2 ADP + phosphate + 2 H(+) [RHEA:18029]
Step 2 of 3: aspartate carbamoyltransferase (EC 2.1.3.2). Genes: pyrB (PGRAN_01820, W7BIL0)
  carbamoyl phosphate + L-aspartate = N-carbamoyl-L-aspartate + phosphate + H(+) [RHEA:20013]
Step 3 of 3: dihydroorotase (EC 3.5.2.3). Genes: pyrC (PGRAN_01825, W7BNJ4)
  (S)-dihydroorotate + H2O = N-carbamoyl-L-aspartate + H(+) [RHEA:24296]

Sub-pathway: orotate from (S)-dihydroorotate (NAD(+) route)
Step 1 of 1: dihydroorotate dehydrogenase (NAD(+)) (EC 1.3.1.14). Genes: pyrD (PGRAN_01845, W7BIL5)
  (S)-dihydroorotate + NAD(+) = orotate + NADH + H(+) [RHEA:13513]
  (S)-dihydroorotate + A = orotate + AH2 [RHEA:18073]

Sub-pathway: UMP from orotate
Step 1 of 2: orotate phosphoribosyltransferase (EC 2.4.2.10). Genes: pyrE (PGRAN_01855, W7BF98)
  orotidine 5'-phosphate + diphosphate = orotate + 5-phospho-alpha-D-ribose 1-diphosphate [RHEA:10380]
Step 2 of 2: orotidine-5'-phosphate decarboxylase (EC 4.1.1.23). Genes: pyrF (PGRAN_01850, W7BNK3)
  orotidine 5'-phosphate + H(+) = UMP + CO2 [RHEA:11596]

Not placed at a step:
Other members. Genes: pyrK (PGRAN_01840, W7BBV8)

Pathway: UMP biosynthesis via de novo pathway (pyrimidine metabolism) in Listeria grandensis FSL F6-0971.
